Organism: Macaca mulatta

Receptors in cell-cell communication lists:
1. ALK: listed by ConnectomeDB2025; inferred from the human pair; PMID 26630010, 34646012
2. LTK: listed by ConnectomeDB2025; inferred from the human pair; PMID 26630010, 34646012

Ligand: ALKAL1